MapMan bin: Chromatin organisation > nucleosome remodeling > SWI/SNF chromatin remodeling complexes > BAF-type modules > component AN3/GIF
Species: Oropetium thomaeum
Database: MapMan bin assignment (PLAZA 5.0)
Identifier: 12.4.1.2.1
Parent bin: Chromatin organisation > nucleosome remodeling > SWI/SNF chromatin remodeling complexes > BAF-type modules

Genes assigned to this bin (1):
- Ot_Chr4_g07465
